Isoprenoid biosynthesis in Catalinimonas niigatensis NBRC 109829

Genome GCF_030506285.1 (Bacteroidota); 11 of 18 orthologous groups present.

- GlpA, Glycerol-3-phosphate dehydrogenase (COG0578; EC 1.1.5.3): PZB72_RS23775 (WP_302257058.1, 519 aa)
- GpsA, Glycerol-3-phosphate dehydrogenase (COG0240; EC 1.1.1.94): PZB72_RS17885 (WP_302249487.1, 340 aa)
- HMG1, Hydroxymethylglutaryl-CoA reductase (COG1257; EC 1.1.1.34): PZB72_RS20805 (WP_302250314.1, 484 aa)
- ERG12, Mevalonate kinase (COG1577; EC 2.7.1.36): PZB72_RS15370 (WP_302248959.1, 334 aa)
- Dxr, 1-deoxy-D-xylulose 5-phosphate reductoisomerase (COG0743; EC 1.1.1.267): PZB72_RS02890 (WP_302253845.1, 389 aa)
- IspA, Geranylgeranyl pyrophosphate synthase (COG0142; EC 2.5.1.10): PZB72_RS10000 (WP_302255847.1, 327 aa), PZB72_RS18040 (WP_302249529.1, 324 aa)
- IspD, 2-C-methyl-D-erythritol 4-phosphate cytidylyltransferase (COG1211; EC 2.7.7.60): PZB72_RS09270 (WP_302255608.1, 225 aa)
- IspE, 4-diphosphocytidyl-2-C-methyl-D-erythritol 2-phosphate synthase (COG1947; EC 2.7.1.148): PZB72_RS18270 (WP_302249586.1, 270 aa)
- IspF, 2-C-methyl-D-erythritol 2,4-cyclodiphosphate synthase (COG0245; EC 4.6.1.12): PZB72_RS01380 (WP_302253559.1, 161 aa)
- IspG, 4-hydroxy-3-methylbut-2-enyl diphosphate synthase IspG/GcpE (COG0821; EC 1.17.7.1;EC 1.17.7.3): PZB72_RS00655 (WP_302253422.1, 667 aa)
- IspH, 4-Hydroxy-3-methylbut-2-enyl diphosphate reductase IspH (COG0761; EC 1.17.7.4): PZB72_RS04020 (WP_302254114.1, 281 aa), PZB72_RS08685 (WP_302255452.1, 298 aa)
Not found in this genome: DAK1 (COG2376), GldA (COG0371), PksG (COG3425), ERG8 (COG3890), MVD1 (COG3407), Idi (COG1443), LldD (COG1304)
